MapMan bin: Protein translocation > nucleus > nucleocytoplasmic transport > cargo receptor activities > import karyopherin (IMB3)
Species: Aegilops tauschii
Database: MapMan bin assignment (PLAZA 5.0)
Identifier: 23.5.1.2.4
Parent bin: Protein translocation > nucleus > nucleocytoplasmic transport > cargo receptor activities

Genes assigned to this bin (2):
- AET2Gv20407200
- AET4Gv20071800
